Thymidylate biosynthesis in Solimonas K1W22B-7

Genome GCF_003428335.1 (Gammaproteobacteria); 5 of 7 orthologous groups present.

- NrdD, Anaerobic ribonucleoside-triphosphate reductase (COG1328; EC 1.1.98.6): D0B54_RS04085 (WP_117289443.1, 973 aa)
- Dcd, dCTP deaminase (COG0717; EC 3.5.4.13): D0B54_RS07015 (WP_117290499.1, 188 aa)
- Dut, dUTP pyrophosphatase (dUTPase) (COG0756; EC 3.6.1.23): D0B54_RS21165 (WP_117293886.1, 151 aa)
- ThyA, Thymidylate synthase (COG0207; EC 2.1.1.45): D0B54_RS14290 (WP_117291966.1, 264 aa)
- Tmk, Thymidylate kinase (COG0125; EC 2.7.4.9): D0B54_RS12365 (WP_117291623.1, 206 aa)
Not found in this genome: Dut2 (COG4508), ThyX (COG1351)
